Stachyose biosynthesis

Organism: Glycine soja
Source: Plant Reactome R-GSO-1119417; GO: stachyose biosynthetic process (GO:0033532)

Inferred computationally, by protein orthology, from the curated rice pathway; names of forms and residue numbers follow that pathway's proteins.

Part of: Carbohydrate metabolism

Steps in order:

1. Galactinol--sucrose galactosyltransferase
galactinol + Suc -> myo-inositol + raffinose
Takes place in: cytosol
Enzyme or catalyst: LOC114411649, galactinol-sucrose galactosyltransferase activity (EC 2.4.1.82)
Where:
  galactinol = alpha-D-galactosyl-(1->3)-1D-myo-inositol
  Suc = sucrose
Followed by: step 2

2. stachyose synthase
galactinol + raffinose -> myo-inositol + stachyose
Takes place in: cytosol
Enzyme or catalyst: LOC114406728, hydrolase activity, hydrolyzing O-glycosyl compounds (EC 3.2.1)

Participating genes (2): LOC114406728, LOC114411649